# MYO9A
Organism: Homo sapiens
Evidence: text mining, prediction, high-throughput screens or automatic expansion of pathway diagrams; not curated as such by hand
Identifier: B2RTY4
Protein name: Unconventional myosin-IXa

Text-mined or predicted regulation:
Transcription factors without a cited paper, each regulates transcription of MYO9A: CTCF, E2F1, ESR1, FOXA1, GATA2, GATA3, STAT1 [PAZAR, DoRothEA confidence D]; E2F4 [HOCOMOCO, PAZAR, DoRothEA confidence C]; ESR2, GTF2B, MEF2B [ReMap, DoRothEA confidence D]; TFAP2C [ENCODE-proximal, PAZAR, DoRothEA confidence D]